Vitamin B12 metabolism in Veillonella parvula ACS 068 V Sch12
Subsystem of AGORA2 Veillonella parvula ACS 068 V Sch12, a genome-scale metabolic model of Veillonella parvula ACS 068 V Sch12, version 2.01. It holds 31 reactions and 33 genes.

1. Cobinamide adenyltransferase, EC 2.5.1.17
   ATP + Cobinamide + H+ <=> Adenosyl cobinamide + triphosphate(5-)  (cytosol)
   Genes: HMPREF9323_RS05950 or HMPREF9323_RS03120

2. adenosylcobinamide amidohydrolase, EC 3.5.1.90
   adenosyl-cobyric acid + 1-Aminopropan-2-ol <=> Adenosyl cobinamide + H2O  (cytosol)
   Genes: WP_004697710.1 or WP_004697106.1

3. Adenosyl cobinamide kinase, EC 2.7.1.156
   Adenosyl cobinamide + ATP => Adenosyl cobinamide phosphate + ADP + H+  (cytosol)
   Genes: HMPREF9323_RS02020

4. Adenosyl cobinamide phosphate guanyltransferase, EC 2.7.1.156
   Adenosyl cobinamide phosphate + GTP + H+ => Adenosine-GDP-cobinamide + Diphosphate  (cytosol)
   Genes: 768727.3.394_35.peg

5. Adenosylcobalamin 5-phosphate synthase, EC 3.1.3.73
   Adenosine-GDP-cobinamide + N1-(alpha-D-ribosyl)-5,6-dimethylbenzimidazole => Adenosylcobalamin + GMP + H+  (cytosol)
   Genes: 768727.3.397_37.peg

6. Adenosyl cobinamide kinase (GTP), EC 2.7.1.156
   Adenosyl cobinamide + GTP => Adenosyl cobinamide phosphate + GDP + H+  (cytosol)
   Genes: HMPREF9323_RS02020

7. precorrin-3B C17-methyltransferase, EC 2.1.1.131
   S-Adenosyl-L-methionine + cobalt-precorrin 3 => S-Adenosyl-L-homocysteine + cobalt-precorrin 4  (cytosol)
   Genes: 768727.3.626_9.peg or 768727.3.627_9.peg

8. S adenosyl L methionine precorrin 1 C methyltransferase
   S-Adenosyl-L-methionine + Precorrin 1 <=> S-Adenosyl-L-homocysteine + dihydrosirohydrochlorin  (cytosol)
   Genes: HMPREF9323_RS00370

9. S adenosyl L methionine uroporphyrinogen III C methyltransferase
   S-Adenosyl-L-methionine + Uroporphyrinogen III <=> S-Adenosyl-L-homocysteine + H+ + Precorrin 1  (cytosol)
   Genes: HMPREF9323_RS00370

10. precorrin-2 C20-methyltransferase, EC 2.1.1.130
   S-Adenosyl-L-methionine + dihydrosirohydrochlorin => S-Adenosyl-L-homocysteine + H+ + Precorrin 3 A  (cytosol)
   Genes: 768727.3.616.peg

11. sirohydrochlorin dehydrogenase (NAD), EC 1.3.1.76, 2.1.1.107
   dihydrosirohydrochlorin + NAD+ => H+ + NADH + sirohydrochlorin  (cytosol)
   Genes: 768727.3.70_2.peg or 768727.3.73_1.peg

12. sirohydrochlorin cobaltochelatase, irreversible, EC 4.99.1.3
   Co2+ + sirohydrochlorin => cobalt-precorrin 2 + H+  (cytosol)
   Genes: 768727.3.617_3.peg or 768727.3.619_4.peg or 768727.3.620_3.peg

13. sirohydrochlorin ferrochelatase, EC 2.1.1.107, 1.3.1.76, 4.99.1.4
   Fe2+ + sirohydrochlorin => 3 H+ + Siroheme  (cytosol)
   Genes: HMPREF9323_RS03135 or HMPREF9323_RS03145

14. Precorrin-5 C1-methyltransferase, step 2
   S-Adenosyl-L-methionine + Cobalt-precorrin-5b => S-Adenosyl-L-homocysteine + cobalt-precorrin 6  (cytosol)
   Genes: 768727.3.631_13.peg

15. precorrin-6A reductase, EC 1.3.1.54
   cobalt-precorrin 6 + H+ + NADPH => cobalt-dihydro-precorrin 6 + NADP+  (cytosol)
   Genes: 768727.3.625_15.peg

16. precorrin-6Y C5,15-methyltransferase (decarboxylating), EC 2.1.1.132
   2 S-Adenosyl-L-methionine + cobalt-dihydro-precorrin 6 => 2 S-Adenosyl-L-homocysteine + CO2 + cobalt-precorrin 8 + H+  (cytosol)
   Genes: 768727.3.630_21.peg

17. precorrin-8X methylmutase, EC 5.4.1.2
   cobalt-precorrin 8 <=> Cobyrinate  (cytosol)
   Genes: 768727.3.624_24.peg

18. Cob(II)yrinate a,c-diamide synthase (glutamine-hydrolysing), EC 6.3.1.-
   2 ATP + Cobyrinate + 2 L-glutamine + H2O => 2 ADP + Cob(II)yrinate a,c diamide + 2 L-glutamate + H+ + Diphosphate  (cytosol)
   Genes: 768727.3.615_27.peg

19. Oxygen Independent coproporphyrinogen-III oxidase, EC 1.3.99.22
   2 S-Adenosyl-L-methionine + Coproporphyrinogen III => 2 CO2 + 2 5-Deoxyadenosine + 2 L-methionine + Protoporphyrinogen IX  (cytosol)

20. cob(I)yrinic acid a,c-diamide adenosyltransferase, EC 2.5.1.17
   ATP + Cob(I)yrinate a,c diamide + H+ => Adenosyl cobyrinate diamide + triphosphate(5-)  (cytosol)
   Genes: 768727.3.1158_31.peg or 768727.3.392_31.peg or 768727.3.614_29.peg

21. adenosylcobyric acid synthase (glutamine-hydrolysing), EC 6.3.5.10
   Adenosyl cobyrinate diamide + 4 ATP + 4 L-glutamine + 4 H2O => adenosyl-cobyric acid + 4 ADP + 4 L-glutamate + 4 H+ + 4 phosphate  (cytosol)
   Genes: 768727.3.395.peg

22. adenosylcobinamide-phosphate synthase, EC 6.3.1.10
   adenosyl-cobyric acid + D-1-Aminopropan-2-ol O-phosphate + ATP => Adenosyl cobinamide phosphate + ADP + H+ + phosphate  (cytosol)
   Genes: 768727.3.396_33.peg

23. precorrin-3B C17-methyltransferase, EC 2.1.1.131
   S-Adenosyl-L-methionine + Precorrin 3B => S-Adenosyl-L-homocysteine + 3 H+ + Precorrin 4  (cytosol)
   Genes: 768727.3.626_9.peg or 768727.3.627_9.peg

24. precorrin-4 C11-methyltransferase, EC 2.1.1.133
   S-Adenosyl-L-methionine + Precorrin 4 => S-Adenosyl-L-homocysteine + H+ + Precorrin 5  (cytosol)
   Genes: 768727.3.628.peg

25. precorrin-6A reductase, EC 1.3.1.54
   H+ + NADPH + Precorrin 6A => NADP+ + Precorrin 6B  (cytosol)
   Genes: 768727.3.625_15.peg

26. precorrin-6Y C5,15-methyltransferase (decarboxylating), EC 2.1.1.132
   2 S-Adenosyl-L-methionine + Precorrin 6B => 2 S-Adenosyl-L-homocysteine + CO2 + 2 H+ + Precorrin 8  (cytosol)
   Genes: 768727.3.629_17.peg

27. precorrin-8X methylmutase, EC 5.4.1.2
   H+ + Precorrin 8 => Hydrogenobyrinate  (cytosol)
   Genes: 768727.3.624_24.peg

28. Hydrogenobyrinate  <=> Hydrogenobyrinate a,c diamide, EC 6.3.5.9, 6.3.5.11
   2 ATP + 2 L-glutamine + H2O + Hydrogenobyrinate => 2 ADP + 2 L-glutamate + H+ + Hydrogenobyrinate a,c diamide + Diphosphate  (cytosol)
   Genes: 768727.3.615_27.peg

29. cobaltochelatase, EC 6.6.1.2
   ATP + Co2+ + H2O + Hydrogenobyrinate a,c diamide => ADP + Cob(II)yrinate a,c diamide + 3 H+ + phosphate  (cytosol)
   Genes: 768727.3.1052_48_47.peg or 768727.3.1052_48_47.peg or 768727.3.1053_48_47.peg or 768727.3.1053_48_47.peg

30. alpha-ribazole 5-phosphate phosphatase, EC 3.1.3.-
   N1-(5-Phospho-alpha-D-ribosyl)-5,6-dimethylbenzimidazole + H2O => phosphate + N1-(alpha-D-ribosyl)-5,6-dimethylbenzimidazole  (cytosol)

31. threonine-phosphate decarboxylase, EC 4.1.1.81
   H+ + L-Threonine O-3-phosphate => D-1-Aminopropan-2-ol O-phosphate + CO2  (cytosol)
   Genes: 768727.3.399.peg

Genes: 768727.3.394_35.peg, WP_004697710.1, WP_004697106.1, 768727.3.396_33.peg, 768727.3.395.peg, HMPREF9323_RS02020, 768727.3.397_37.peg, HMPREF9323_RS05950, HMPREF9323_RS03120, 768727.3.1052_48_47.peg, 768727.3.1053_48_47.peg, 768727.3.626_9.peg, 768727.3.627_9.peg, 768727.3.631_13.peg, 768727.3.630_21.peg, 768727.3.625_15.peg, 768727.3.624_24.peg, 768727.3.1158_31.peg, 768727.3.392_31.peg, 768727.3.614_29.peg, 768727.3.615_27.peg, HMPREF9323_RS00370, 768727.3.628.peg, 768727.3.616.peg, 768727.3.629_17.peg, 768727.3.617_3.peg, 768727.3.619_4.peg, 768727.3.620_3.peg, 768727.3.70_2.peg, 768727.3.73_1.peg, HMPREF9323_RS03135, HMPREF9323_RS03145, 768727.3.399.peg